L-methionine biosynthesis via salvage pathway in Pontibacillus chungwhensis BH030062

Class: Amino-acid biosynthesis. Proteins placed by automatic annotation (unreviewed entries).

Sub-pathway: S-methyl-5-thio-alpha-D-ribose 1-phosphate from S-methyl-5'-thioadenosine (hydrolase route)
Step 1 of 2: adenosylhomocysteine nucleosidase (EC 3.2.2.9); methylthioadenosine nucleosidase (EC 3.2.2.16). Genes: mtnN (N780_04745, A0A0A2URA6)
  S-methyl-5'-thioadenosine + H2O = 5-(methylsulfanyl)-D-ribose + adenine [RHEA:13617]
  5'-deoxyadenosine + H2O = 5-deoxy-D-ribose + adenine [RHEA:29859]
  S-adenosyl-L-homocysteine + H2O = S-(5-deoxy-D-ribos-5-yl)-L-homocysteine + adenine [RHEA:17805]
